One subsystem of EMBL GEMs Halomonas jeotgali Hwa, a genome-scale metabolic model of Halomonas jeotgali Hwa: 5 reactions and 1 gene.
The model file names no subsystems; reactions are grouped by the subsystem or pathway that their identifiers have in BiGG, VMH, KEGG or MetaCyc, so a group may be only a fragment of its pathway.

reaction | equation | compartment | EC | gene rule | PMID
Acetyl CoA C acyltransferase  decanoyl CoA | Acetyl-CoA + Decanoyl CoA ⇌ 3-Oxododecanoyl-CoA + CoA | cytosol | 2.3.1.16 | - | -
Acetyl CoA C acyltransferase  dodecanoyl CoA | Acetyl-CoA + Dodecanoyl CoA n C120CoA ⇌ 3-Oxotetradecanoyl-CoA + CoA | cytosol | - | - | -
Acyl CoA dehydrogenase  2 methylbutnoyl CoA | O2 + 2 2-Methylbutanoyl-CoA → 2 H2O + 2 Trans-2-Methylbut-2-enoyl-CoA | cytosol | 1.3.99.2 | WP_017430496.1 | -
Acyl CoA dehydrogenase  decanoyl CoA | NAD+ + Decanoyl CoA ⇌ Trans-Dec-2-enoyl-CoA + H+ + NADH | cytosol | 1.1.1, 1.3.99.3 | WP_017430496.1 | -
Acyl CoA dehydrogenase  dodecanoyl CoA | NAD+ + Dodecanoyl CoA n C120CoA ⇌ H+ + NADH + Trans Dodec 2 enoyl CoA | cytosol | - | WP_017430496.1 | -

Subsystem: Lipids